Pavir.9NG271400 targets (part 3 of 3)
Panicum virgatum, PlantRegMap

Genes with the motif in their promoter, continued:
Pavir.5KG434800, Pavir.1NG167700, Pavir.9NG176900, Pavir.1NG061000, Pavir.3KG252800, Pavir.7NG097200, Pavir.9KG416400, Pavir.8KG010800, Pavir.5NG423300, Pavir.5NG041900, Pavir.3NG229000, Pavir.3KG183800, Pavir.6KG049200, Pavir.4KG269600, Pavir.1KG344200, Pavir.5NG393300, Pavir.6KG176000, Pavir.9NG252600, Pavir.9NG309400, Pavir.1KG031800, Pavir.4NG148400, Pavir.9NG608200, Pavir.9NG652300, Pavir.3NG265400, Pavir.8KG172400,
Pavir.9NG099400, Pavir.8KG282500, Pavir.J282200, Pavir.9NG315000, Pavir.5KG444300, Pavir.7NG358100, Pavir.8KG332200, Pavir.6NG049600, Pavir.2NG632800, Pavir.9NG399200, Pavir.J488500, Pavir.1KG314000, Pavir.3KG405900, Pavir.9KG134800, Pavir.3KG233900, Pavir.9NG080700, Pavir.7NG240400, Pavir.2NG206800, Pavir.J330900, Pavir.9NG213900, Pavir.5NG142800, Pavir.2NG273200, Pavir.8NG298800, Pavir.4NG169200, Pavir.5KG349700,
Pavir.9KG577200, Pavir.7KG127500, Pavir.6NG229000, Pavir.9NG536100, Pavir.1NG060900, Pavir.3KG515600, Pavir.9KG050100, Pavir.2KG380000, Pavir.2KG560900, Pavir.6NG148100, Pavir.2NG063400, Pavir.7KG299400, Pavir.2KG465100, Pavir.7KG373800, Pavir.9NG512900, Pavir.6KG344700, Pavir.4NG148900, Pavir.5KG144600, Pavir.9NG526500, Pavir.1KG500200, Pavir.7KG352600, Pavir.7NG127600, Pavir.5KG687300, Pavir.3NG087500, Pavir.8NG172600,
Pavir.1NG362000, Pavir.J323500, Pavir.8KG179500, Pavir.3KG282700, Pavir.5NG272100, Pavir.4KG065400, Pavir.J644100, Pavir.9NG096200, Pavir.3KG342800, Pavir.1NG055300, Pavir.9KG222600, Pavir.9NG618000, Pavir.1NG260800, Pavir.3KG315200, Pavir.2KG290100, Pavir.4KG299100, Pavir.4NG301100, Pavir.6NG079200, Pavir.8KG093500, Pavir.4KG179400, Pavir.9KG648900, Pavir.2KG200100, Pavir.1KG173600, Pavir.2NG420200, Pavir.9NG731800,
Pavir.7KG395400, Pavir.3NG218700, Pavir.5NG047500, Pavir.2NG012400, Pavir.7KG022000, Pavir.2NG306800, Pavir.9NG663200, Pavir.1KG093100, Pavir.6KG254000, Pavir.3KG101200, Pavir.8KG288000, Pavir.1KG142100, Pavir.5NG323900, Pavir.5NG257300, Pavir.2NG250700, Pavir.7KG128300, Pavir.2KG013000, Pavir.9NG390200, Pavir.2NG257200, Pavir.1KG342000, Pavir.9NG357300, Pavir.9KG591800, Pavir.1KG192400, Pavir.J441800, Pavir.5NG591400,
Pavir.3NG002700, Pavir.8KG287300, Pavir.8NG313700, Pavir.J422600, Pavir.5KG530400, Pavir.4KG116500, Pavir.1NG466500, Pavir.2NG471100, Pavir.3KG131300, Pavir.2NG157500, Pavir.8KG153400, Pavir.5NG379100, Pavir.7NG331200, Pavir.7KG116700, Pavir.1KG400700, Pavir.8KG273100, Pavir.8KG358000, Pavir.4NG168300, Pavir.9NG264200, Pavir.2KG517000, Pavir.6NG321900, Pavir.J466200, Pavir.1KG223200, Pavir.8NG173700, Pavir.9KG314500,
Pavir.9KG002000, Pavir.1NG228800, Pavir.2NG603600, Pavir.9NG087300, Pavir.2NG644500, Pavir.5KG606400, Pavir.9NG005600, Pavir.J733800, Pavir.9KG182900, Pavir.9NG848400, Pavir.8KG201800, Pavir.9NG094900, Pavir.6NG237200, Pavir.3NG154400, Pavir.2KG259400, Pavir.9KG227300, Pavir.2KG360800, Pavir.9NG467400, Pavir.7NG275300, Pavir.J354600, Pavir.6NG225200, Pavir.6NG309600, Pavir.9NG195700, Pavir.6KG257600, Pavir.5KG225900,
Pavir.7NG386400, Pavir.5KG769800, Pavir.2NG631000, Pavir.5NG359600, Pavir.7KG192000, Pavir.2KG310400, Pavir.3NG216400, Pavir.5NG380600, Pavir.8KG027900, Pavir.8KG014700, Pavir.7KG240500, Pavir.J614000, Pavir.4KG196200, Pavir.9KG537000, Pavir.4KG018800, Pavir.5NG408700, Pavir.5KG749300, Pavir.2NG580500, Pavir.1NG356800, Pavir.9KG214700, Pavir.5KG220300, Pavir.5KG753200, Pavir.5NG413900, Pavir.9NG399800, Pavir.3NG205100,
Pavir.7KG422700, Pavir.8NG178400, Pavir.5KG649700, Pavir.4KG007600, Pavir.6NG071200, Pavir.9KG007500, Pavir.3KG385500, Pavir.8KG199400, Pavir.7KG277200, Pavir.9KG644500, Pavir.J383000, Pavir.5KG335900, Pavir.3NG322300, Pavir.4NG303800, Pavir.5KG301800, Pavir.9NG063300, Pavir.5NG369900, Pavir.2KG183400, Pavir.2NG276400, Pavir.5KG520600, Pavir.5NG631700, Pavir.9NG008900, Pavir.1NG220800, Pavir.6NG275700, Pavir.3KG024500,
Pavir.5NG265200, Pavir.6KG336800, Pavir.9KG501800, Pavir.6KG152000, Pavir.5NG526900, Pavir.8KG147400, Pavir.5NG318800, Pavir.8KG057900, Pavir.9NG172200, Pavir.1NG341900, Pavir.9NG715800, Pavir.4KG036100, Pavir.2NG558200, Pavir.5NG473900, Pavir.2KG561200, Pavir.5KG114100, Pavir.9KG054500, Pavir.1NG031400, Pavir.2NG075700, Pavir.4KG373800, Pavir.4NG003500, Pavir.9NG503400, Pavir.2KG122100, Pavir.6NG279800, Pavir.2NG510400,
Pavir.5NG432900, Pavir.J576100, Pavir.3KG557600, Pavir.5NG408600, Pavir.2KG164400, Pavir.6NG092700, Pavir.8NG025700, Pavir.5KG575500, Pavir.2KG153400, Pavir.5KG039300, Pavir.J367600, Pavir.5KG138800, Pavir.7NG407000, Pavir.3KG253300, Pavir.9NG082400, Pavir.8KG007300, Pavir.3KG348700, Pavir.J533300, Pavir.2NG453900, Pavir.7NG386000, Pavir.2KG335500, Pavir.2NG577400, Pavir.6NG334200, Pavir.6KG205100, Pavir.9NG652600,
Pavir.7NG119600, Pavir.3NG110000, Pavir.1KG111300, Pavir.7KG165900, Pavir.4KG186900, Pavir.8KG292800, Pavir.5KG059300, Pavir.5KG190500, Pavir.8KG094500, Pavir.2KG405900, Pavir.9NG719800, Pavir.1KG384300, Pavir.5KG146300, Pavir.J191900, Pavir.9NG750300, Pavir.8KG147700, Pavir.2KG328300, Pavir.4NG264200, Pavir.2NG598100, Pavir.7KG035400, Pavir.5NG007900, Pavir.9NG298400, Pavir.3KG130300, Pavir.5KG254100, Pavir.9NG201200,
Pavir.5NG544700, Pavir.2KG334300, Pavir.7NG083400, Pavir.5KG434300, Pavir.2NG360700, Pavir.9KG356500, Pavir.2KG062400, Pavir.4KG172000, Pavir.8NG162700, Pavir.2NG331500, Pavir.1NG275400, Pavir.1KG065300, Pavir.7NG273500, Pavir.1NG280500, Pavir.6NG040500, Pavir.1KG072700, Pavir.7NG343700, Pavir.4NG307500, Pavir.2NG494400, Pavir.5KG360900, Pavir.9NG708200, Pavir.4KG300500, Pavir.9KG396000, Pavir.7KG274000, Pavir.9NG741300,
Pavir.1NG038800, Pavir.6NG055600, Pavir.1NG275500, Pavir.9NG305900, Pavir.6NG060900, Pavir.5NG040100, Pavir.9NG180800, Pavir.9NG645900, Pavir.1NG248900, Pavir.1KG184700, Pavir.7KG238500, Pavir.6NG122500, Pavir.5KG385000, Pavir.3KG511400, Pavir.5NG487900, Pavir.5KG365800, Pavir.4KG344500, Pavir.5KG167100, Pavir.3NG236900, Pavir.9NG394000, Pavir.6KG280500, Pavir.1NG545000, Pavir.8NG243600, Pavir.6NG192200, Pavir.J135600,
Pavir.7KG080600, Pavir.8NG050000, Pavir.J316400, Pavir.2KG408200, Pavir.8KG173500, Pavir.1NG530800, Pavir.5NG194000, Pavir.7NG267700, Pavir.5KG054300, Pavir.5KG654100, Pavir.2KG050000, Pavir.3KG157400, Pavir.2NG418700, Pavir.8NG026300, Pavir.2KG239900, Pavir.9NG026500, Pavir.1NG368400, Pavir.3KG447600, Pavir.2KG334400, Pavir.9NG258500, Pavir.2KG194000, Pavir.5KG143100, Pavir.1KG149800, Pavir.9NG509200, Pavir.9NG194600,
Pavir.7KG232400, Pavir.7KG182800, Pavir.9KG274900, Pavir.2KG052900, Pavir.J694500, Pavir.2NG406100, Pavir.2KG459800, Pavir.5NG495800, Pavir.7KG203000, Pavir.9NG544400, Pavir.4KG004700, Pavir.4KG046700, Pavir.3KG481000, Pavir.1NG429000, Pavir.3KG222200, Pavir.3KG161600, Pavir.2KG135600, Pavir.3NG049300, Pavir.3NG221900, Pavir.1NG302800, Pavir.1KG141700, Pavir.2NG355300, Pavir.J536900, Pavir.9NG810000, Pavir.5KG781600,
Pavir.J706000, Pavir.5NG245900, Pavir.9NG191900, Pavir.6KG024200, Pavir.2KG080700, Pavir.7KG199600, Pavir.5KG167200, Pavir.1NG366300, Pavir.1NG500400, Pavir.J237300, Pavir.2KG562100, Pavir.4NG286700, Pavir.7NG417200, Pavir.2NG265500, Pavir.4NG229600, Pavir.J563100, Pavir.2KG515600, Pavir.9KG337900, Pavir.7KG106600, Pavir.5NG336600, Pavir.6KG026400, Pavir.5KG522900, Pavir.3KG097600, Pavir.1NG282500, Pavir.3KG558300,
Pavir.5KG423800, Pavir.4KG399400, Pavir.1KG515100, Pavir.J023700, Pavir.9NG316600, Pavir.2KG232300, Pavir.1NG277200, Pavir.5NG487400, Pavir.4NG149800, Pavir.5KG739500, Pavir.5NG251700, Pavir.3NG058900, Pavir.8NG139100, Pavir.4KG153800, Pavir.2KG343100, Pavir.2KG391000, Pavir.9KG132900, Pavir.9NG000400, Pavir.3NG123500, Pavir.3NG254800, Pavir.6NG137300, Pavir.5KG447600, Pavir.3KG206500, Pavir.8NG137400, Pavir.3KG339600,
Pavir.3KG390200, Pavir.6NG213100, Pavir.9NG140200, Pavir.5KG001400, Pavir.4NG313700, Pavir.7KG184700, Pavir.8KG271200, Pavir.8NG313100, Pavir.3KG276200, Pavir.7NG081800, Pavir.5NG238400, Pavir.1KG012200, Pavir.6KG256900, Pavir.4KG148000, Pavir.2KG470300, Pavir.2NG322900, Pavir.J437000, Pavir.6KG115300, Pavir.3KG001300, Pavir.6NG353900, Pavir.6KG068700, Pavir.3NG128700, Pavir.5KG731500, Pavir.3KG294800, Pavir.3NG185100,
Pavir.5NG433600, Pavir.6KG026300, Pavir.1KG451000, Pavir.3KG513100, Pavir.3NG056400, Pavir.1KG165600, Pavir.2NG013900, Pavir.6NG270300, Pavir.5KG733000, Pavir.7NG351300, Pavir.1KG529000, Pavir.4NG273700, Pavir.6KG374600, Pavir.7KG292300, Pavir.2NG153200, Pavir.J681700, Pavir.7KG154800, Pavir.2KG521300, Pavir.2KG339700, Pavir.7KG007800, Pavir.1NG376800, Pavir.2KG560600, Pavir.2KG053800, Pavir.5NG246200, Pavir.5NG353700,
Pavir.6KG118400, Pavir.6KG049800, Pavir.5KG260400, Pavir.6KG200200, Pavir.9NG146300, Pavir.9KG204300, Pavir.5NG376100, Pavir.6NG274400, Pavir.9NG522500, Pavir.2NG608300, Pavir.9KG443300, Pavir.9NG333900, Pavir.9NG566800, Pavir.1KG121700, Pavir.3KG288800, Pavir.5NG304400, Pavir.3KG021600, Pavir.3NG260300, Pavir.9NG613900, Pavir.8KG281000, Pavir.4NG163300, Pavir.8NG301800, Pavir.3KG416900, Pavir.3NG140600, Pavir.1NG424200,
Pavir.J258000, Pavir.5KG753000, Pavir.8NG338000, Pavir.1NG529700, Pavir.J713900, Pavir.9KG276100, Pavir.J293400, Pavir.8NG112200, Pavir.9NG789400, Pavir.9KG250000, Pavir.6KG317800, Pavir.7NG422300, Pavir.6KG031100, Pavir.3KG506500, Pavir.5NG597000, Pavir.9KG013100, Pavir.1KG271900, Pavir.8NG264200, Pavir.8KG318600, Pavir.3NG013500, Pavir.1KG125100, Pavir.8KG032000, Pavir.1KG358900, Pavir.9NG598300, Pavir.2NG233100,
Pavir.8NG292100, Pavir.2NG284600, Pavir.3KG522600, Pavir.5NG311500, Pavir.1NG263800, Pavir.3NG036200, Pavir.9NG095700, Pavir.7KG365400, Pavir.1KG302800, Pavir.9NG551900, Pavir.6KG357600, Pavir.6NG252800, Pavir.3KG158900, Pavir.6KG346800, Pavir.3NG024800, Pavir.1NG389100, Pavir.7KG335500, Pavir.2NG542700, Pavir.5NG218200, Pavir.2KG573200, Pavir.7KG202700, Pavir.1NG334400, Pavir.3KG373500, Pavir.1NG323200, Pavir.1KG140000,
Pavir.2KG371900, Pavir.9NG483500, Pavir.5KG567200, Pavir.8KG281100, Pavir.5NG470300, Pavir.5NG499200, Pavir.3KG101100, Pavir.3NG037600, Pavir.1KG240800, Pavir.9KG418500, Pavir.5KG698000, Pavir.4KG073100, Pavir.1NG176700, Pavir.1KG159100, Pavir.7NG314800, Pavir.2KG524000, Pavir.3KG139400, Pavir.6KG185200, Pavir.2KG396300, Pavir.7KG412000, Pavir.9NG404100, Pavir.8KG159900, Pavir.5KG758700, Pavir.9NG833400, Pavir.8KG371300,
Pavir.4KG036200, Pavir.2NG476200, Pavir.6KG309000, Pavir.6NG122700, Pavir.9KG109900, Pavir.9NG132800, Pavir.1NG378500, Pavir.6KG160700, Pavir.5KG023000, Pavir.8KG335800, Pavir.J613400, Pavir.8NG074300, Pavir.5NG136900, Pavir.2NG344200, Pavir.1KG504900, Pavir.9KG344100, Pavir.3NG075400, Pavir.9KG535200, Pavir.7KG020800, Pavir.J426700, Pavir.3NG235800, Pavir.1KG239500, Pavir.9NG197200, Pavir.1KG302400, Pavir.3KG406000,
Pavir.2KG578800, Pavir.9KG260500, Pavir.9KG181200, Pavir.7NG236600, Pavir.8KG055200, Pavir.9NG673900, Pavir.1NG461600, Pavir.J480400, Pavir.9NG634100, Pavir.2NG133100, Pavir.6KG029800, Pavir.6NG173100, Pavir.4NG282700, Pavir.8KG183400, Pavir.6KG412800, Pavir.2NG253700, Pavir.8NG275800, Pavir.7KG216600, Pavir.J509100, Pavir.9KG065600, Pavir.9NG427400, Pavir.1NG508200, Pavir.8KG195600, Pavir.9KG379100, Pavir.J017500,
Pavir.5NG435500, Pavir.3KG116200, Pavir.7KG229500, Pavir.5KG380800, Pavir.9KG028200, Pavir.7KG097600, Pavir.7NG416800, Pavir.7NG292600, Pavir.3NG268900, Pavir.9NG742900, Pavir.9NG632000, Pavir.4NG040200, Pavir.7KG049800, Pavir.1KG484400, Pavir.J483200, Pavir.5NG072800, Pavir.1NG039100, Pavir.4KG201400, Pavir.5NG039200, Pavir.9KG126900, Pavir.3KG527300, Pavir.5NG269700, Pavir.9NG531900, Pavir.3KG488900, Pavir.5KG617800,
Pavir.8KG115500, Pavir.5KG674300, Pavir.9NG826000, Pavir.5KG060600, Pavir.8NG319000, Pavir.9KG304600, Pavir.8KG367300, Pavir.3KG218800, Pavir.5NG600100, Pavir.6KG346300, Pavir.4NG037100, Pavir.J581700, Pavir.9KG343200, Pavir.5KG602100, Pavir.8KG336400, Pavir.8KG144900, Pavir.9NG036000, Pavir.1KG264600, Pavir.6KG119300, Pavir.3NG026400, Pavir.3KG316300, Pavir.3KG272000, Pavir.2KG116800, Pavir.3NG070100, Pavir.3KG199400,
Pavir.8KG280600, Pavir.4NG112600, Pavir.2KG171200, Pavir.7NG441400, Pavir.2NG374100, Pavir.1NG071600, Pavir.3KG166600, Pavir.2KG447000, Pavir.5NG404300, Pavir.5KG521200, Pavir.7NG239700, Pavir.J691200, Pavir.5KG384000, Pavir.1NG001100, Pavir.7KG385000, Pavir.2KG005200, Pavir.4KG127300, Pavir.9NG584800, Pavir.5KG593400, Pavir.9NG336900, Pavir.7KG206600, Pavir.2KG424500, Pavir.9KG143000, Pavir.4NG116400, Pavir.7KG240800,
Pavir.1NG075300, Pavir.2NG600700, Pavir.4KG186500, Pavir.J126300, Pavir.1NG200600, Pavir.8KG063400, Pavir.9NG634900, Pavir.4KG082800, Pavir.5NG457000, Pavir.5NG571000, Pavir.4NG164200, Pavir.3KG448800, Pavir.8NG351400, Pavir.4KG214500, Pavir.9KG429800, Pavir.3NG274600, Pavir.1NG026000, Pavir.4NG136100, Pavir.3KG320900, Pavir.3KG499700, Pavir.7KG376800, Pavir.3KG044800, Pavir.4KG063200, Pavir.J393200, Pavir.1KG133200,
Pavir.8NG294400, Pavir.8KG088500, Pavir.4NG027400, Pavir.3NG304500, Pavir.7KG135600, Pavir.6KG276700, Pavir.7NG024000, Pavir.8KG229500, Pavir.6NG275200, Pavir.5NG017900, Pavir.7NG026300, Pavir.5NG074600, Pavir.9NG749500, Pavir.4NG241800, Pavir.2NG027800, Pavir.1NG031100, Pavir.5KG439500, Pavir.3KG316400, Pavir.5KG729700, Pavir.5KG201800, Pavir.1NG481100, Pavir.J069400, Pavir.2NG308600, Pavir.1NG263200, Pavir.2NG300500,
Pavir.9NG364100, Pavir.5KG429000, Pavir.J152700, Pavir.2NG617400, Pavir.J468700, Pavir.1NG104700, Pavir.9NG408600, Pavir.6NG322300, Pavir.5NG162700, Pavir.4NG263900, Pavir.2NG255500, Pavir.9NG682000, Pavir.2KG467100, Pavir.9NG753800, Pavir.3NG070600, Pavir.1KG447200, Pavir.4KG161400, Pavir.8NG191700, Pavir.9NG182200, Pavir.1NG149500, Pavir.9KG622400, Pavir.8NG355800, Pavir.5KG190000, Pavir.5KG368500, Pavir.1KG449800,
Pavir.4KG140700, Pavir.5KG056300, Pavir.8NG330600, Pavir.2NG499200, Pavir.6KG098300, Pavir.3KG476100, Pavir.6NG293600, Pavir.5KG380400, Pavir.9NG401500, Pavir.7KG309000, Pavir.9NG780000, Pavir.5NG377600, Pavir.3KG455400, Pavir.6NG102600, Pavir.4KG147600, Pavir.1NG520400, Pavir.5NG351700, Pavir.6NG119500, Pavir.9NG821900, Pavir.9KG357300, Pavir.5KG054500, Pavir.2KG245400, Pavir.1NG505500, Pavir.7KG203600, Pavir.3KG255000,
Pavir.J554500, Pavir.5KG037800, Pavir.7KG403600, Pavir.1KG392500, Pavir.4NG008700, Pavir.2NG460800, Pavir.6NG289400, Pavir.9NG218200, Pavir.5KG579500, Pavir.1NG054200, Pavir.J163600, Pavir.9NG726100, Pavir.7NG415000, Pavir.3NG078400, Pavir.1KG469500, Pavir.5KG187200, Pavir.6NG173300, Pavir.5NG124800, Pavir.5KG769900, Pavir.6NG096400, Pavir.9NG793700, Pavir.6NG152000, Pavir.5KG328800, Pavir.8KG118300, Pavir.6KG337400,
Pavir.5NG092200, Pavir.4KG380500, Pavir.J643900, Pavir.8KG077900, Pavir.5NG003700, Pavir.7NG319400, Pavir.9NG790700, Pavir.1KG141900, Pavir.J341600, Pavir.3KG365200, Pavir.5NG164600, Pavir.3KG038700, Pavir.J196000, Pavir.5KG039700, Pavir.2NG314000, Pavir.5NG029500, Pavir.J252200, Pavir.2NG092700, Pavir.7KG178700, Pavir.8KG379400, Pavir.1KG044100, Pavir.2NG440200, Pavir.8NG103400, Pavir.1NG280400, Pavir.4NG190700,
Pavir.8NG346900, Pavir.3KG095600, Pavir.2KG439700, Pavir.5NG248700, Pavir.1KG445700, Pavir.6NG120300, Pavir.5KG077100, Pavir.5KG529700, Pavir.J256100, Pavir.2KG523800, Pavir.6NG163000, Pavir.5NG174000, Pavir.4KG011600, Pavir.9KG509800, Pavir.8NG229100, Pavir.3KG563000, Pavir.9KG581300, Pavir.5KG373700, Pavir.8NG012600, Pavir.6NG263000, Pavir.3NG299400, Pavir.2KG518600, Pavir.1NG323700, Pavir.8NG269900, Pavir.2NG602400,
Pavir.1NG228900, Pavir.7NG416500, Pavir.7NG358000, Pavir.9NG787300, Pavir.7KG246100, Pavir.2NG618300, Pavir.2NG454000, Pavir.7KG100200, Pavir.1KG398400, Pavir.1KG046500, Pavir.9NG231300, Pavir.3KG430100, Pavir.6KG249600, Pavir.J419400, Pavir.3KG343700, Pavir.2KG006500, Pavir.5KG387900, Pavir.J319200, Pavir.9NG239300, Pavir.9NG672100, Pavir.5KG116100, Pavir.J147700, Pavir.5NG648300, Pavir.9NG259700, Pavir.1KG155700,
Pavir.7KG394400, Pavir.3NG154100, Pavir.1NG498800, Pavir.9NG032800, Pavir.9NG744400, Pavir.2KG034000, Pavir.6NG278400, Pavir.J237900, Pavir.5NG511200, Pavir.3KG306000, Pavir.8NG117500, Pavir.3KG562900, Pavir.7NG078200, Pavir.9KG156200, Pavir.9NG280800, Pavir.5KG237500, Pavir.9NG109900, Pavir.2NG422000, Pavir.8NG190700, Pavir.5KG506500, Pavir.3KG245200, Pavir.J349800, Pavir.7NG015300, Pavir.5KG698200, Pavir.4KG115700,
Pavir.5KG366000, Pavir.5NG275500, Pavir.J149600, Pavir.6KG363400, Pavir.5KG055400, Pavir.3KG553900, Pavir.7KG187900, Pavir.9NG238000, Pavir.4NG059900, Pavir.3KG014600, Pavir.9NG784200, Pavir.5KG309600, Pavir.7NG008800, Pavir.5KG581300, Pavir.6KG015300, Pavir.4KG182300, Pavir.5KG621300, Pavir.3KG028600, Pavir.4NG335600, Pavir.5NG148200, Pavir.1NG033600, Pavir.9NG246300, Pavir.5KG464900, Pavir.3KG574600, Pavir.8KG389400,
Pavir.8NG083500, Pavir.5KG345400, Pavir.4KG140800, Pavir.9KG469900, Pavir.8NG326300, Pavir.4KG353500, Pavir.2KG133900, Pavir.9NG198700, Pavir.7KG397400, Pavir.6KG348900, Pavir.5NG427600, Pavir.3NG136900, Pavir.9NG468800, Pavir.5NG010200, Pavir.2KG188800, Pavir.3KG379400, Pavir.1NG244200, Pavir.4NG258000, Pavir.6NG196900, Pavir.9NG016400, Pavir.9NG050600, Pavir.4KG040100, Pavir.9KG411700, Pavir.7NG271400, Pavir.7KG257700,
Pavir.2KG489100, Pavir.2NG438500, Pavir.6KG410100, Pavir.4NG150500, Pavir.1NG109400, Pavir.6KG052600, Pavir.6KG125900, Pavir.5NG526600, Pavir.5KG172400, Pavir.1NG023000, Pavir.8KG104000, Pavir.7NG130600, Pavir.5KG372600, Pavir.8KG291300, Pavir.8NG243000, Pavir.2KG502900, Pavir.7KG251300, Pavir.8KG194400, Pavir.8NG354300, Pavir.5NG175800, Pavir.9NG642200, Pavir.5KG311000, Pavir.8NG086100, Pavir.9NG640400, Pavir.J163500,
Pavir.8NG316100, Pavir.9NG210900, Pavir.5KG129700, Pavir.6NG097700, Pavir.1KG141400, Pavir.8KG178300, Pavir.5KG408300, Pavir.5NG212900, Pavir.9NG056200, Pavir.2NG636600, Pavir.7KG404700, Pavir.4KG197300, Pavir.8KG124800, Pavir.J283200, Pavir.1NG325400, Pavir.7KG384000, Pavir.9NG229000, Pavir.1KG194500, Pavir.9KG207000, Pavir.4KG163400, Pavir.9NG226200, Pavir.8NG316300, Pavir.1NG120400, Pavir.2NG492400, Pavir.1KG501700,
Pavir.4KG308700, Pavir.5KG008400, Pavir.9NG834900, Pavir.7KG139100, Pavir.2KG194200, Pavir.5NG299400, Pavir.4KG097400, Pavir.3NG070700, Pavir.9NG305400, Pavir.3KG467900, Pavir.7KG199800, Pavir.1NG049600, Pavir.8KG305600, Pavir.7KG131700, Pavir.2NG640100, Pavir.8KG378400, Pavir.6NG059000, Pavir.9KG464800, Pavir.J704200, Pavir.J045100, Pavir.8NG066000, Pavir.3KG208100, Pavir.2KG316800, Pavir.3NG070200, Pavir.1KG159400,
Pavir.2NG143200, Pavir.9KG260200, Pavir.7KG170000, Pavir.5NG088700, Pavir.J060800, Pavir.6KG059800, Pavir.3NG224300, Pavir.4KG328900, Pavir.5NG050600, Pavir.7KG330600, Pavir.5KG455300, Pavir.4NG168100, Pavir.3NG247300, Pavir.4NG290300, Pavir.6NG248200, Pavir.8NG138700, Pavir.2NG196200, Pavir.1KG185500, Pavir.2KG327800, Pavir.2KG333000, Pavir.3NG285300, Pavir.3KG216700, Pavir.4NG273500, Pavir.J587700, Pavir.5KG352200,
Pavir.4NG344600, Pavir.4NG114300, Pavir.2KG067500, Pavir.5KG645500, Pavir.3KG032700, Pavir.8KG291600, Pavir.2KG477800, Pavir.J418300, Pavir.7KG236000, Pavir.7KG100600, Pavir.2NG505400, Pavir.2KG394600, Pavir.7NG380000, Pavir.J455000, Pavir.9NG391700, Pavir.9KG038800, Pavir.6KG259400, Pavir.2KG486800, Pavir.9NG629700, Pavir.9KG567200, Pavir.1KG319400, Pavir.5KG539300, Pavir.7KG106400, Pavir.1KG305700, Pavir.1KG219100,
Pavir.7NG354500, Pavir.5NG243900, Pavir.6KG237800, Pavir.2NG256500, Pavir.J617600, Pavir.3KG341000, Pavir.7KG226500, Pavir.3NG184000, Pavir.1KG546000, Pavir.J193100, Pavir.3KG069400, Pavir.3KG386800, Pavir.2KG174500, Pavir.2KG349400, Pavir.9NG294600, Pavir.5NG299800, Pavir.9NG789300, Pavir.7NG127000, Pavir.1KG306600, Pavir.3NG193400, Pavir.2KG547200
